A KEGG organism pathway
Organism: Cellulophaga lytica HI1 (Prokaryotes > Bacteria > Bacteroidota > Cellulophaga)
Derived from the reference map by orthology, which does not show that the pathway is active here.

## Reactions
* Succinate + Quinone => Fumarate + Hydroquinone. Quinone + Succinate <=> Hydroquinone + Fumarate (R02164, EC 1.3.5.1). Catalysed by succinate dehydrogenase flavoprotein subunit: sdhA (IX49_06945); succinate dehydrogenase iron-sulfur subunit: IX49_06950; succinate dehydrogenase cytochrome b subunit: IX49_06940.

## Other genes on the map
* IX49_14285: NADH dehydrogenase [K03885; EC 1.6.5.9]
* IX49_09305: protoheme IX farnesyltransferase [K02257; EC 2.5.1.141]
* IX49_09315: cytochrome oxidase subunit III [K02276; EC 7.1.1.9]
* IX49_09210: cytochrome C oxidase [K02274; EC 7.1.1.9]
* IX49_09205: cytochrome C oxidase subunit II [K02275; EC 7.1.1.9]
* IX49_00115: cytochrome oxidase assembly protein [K02259; EC 1.17.99.9]
* IX49_10180: bifunctional cbb3-type cytochrome c oxidase subunit I/II [K15862; EC 7.1.1.9]
* IX49_10185: cytochrome C oxidase subunit IV [K00407]
* IX49_10190: cytochrome C oxidase subunit III [K00406]
* IX49_09310: cytochrome oxidase subunit III [K02299]
* IX49_16115: cytochrome BD ubiquinol oxidase subunit I [K00425; EC 7.1.1.7]
* IX49_16120: cytochrome D ubiquinol oxidase subunit II [K00426; EC 7.1.1.7]
* IX49_06870: ATP F0F1 synthase subunit alpha [K02111; EC 7.1.2.2, 7.2.2.1]
* IX49_05050: ATP synthase subunit beta [K02112; EC 7.1.2.2, 7.2.2.1]
* IX49_06875: ATP F0F1 synthase subunit gamma [K02115]
* IX49_06865: ATP synthase subunit delta [K02113]
* IX49_05045: ATP synthase subunit delta [K02114]
* IX49_06850: ATP synthase F0 subunit A [K02108]
* IX49_06860: ATP F0F1 synthase subunit B [K02109]
* IX49_06855: ATP synthase subunit C [K02110]
* IX49_09700: inorganic pyrophosphatase [K01507; EC 3.6.1.1]
* IX49_12895: polyphosphate kinase [K00937; EC 2.7.4.1]
* IX49_09260: polyphosphate kinase [K00937; EC 2.7.4.1]

The pathway described above: Oxidative phosphorylation - Cellulophaga lytica HI1
KEGG pathway clh00190
Class: Metabolism > Energy metabolism

## Modules complete in this genome
* Cytochrome c oxidase, cbb3-type (M00156)
* Cytochrome c oxidase, prokaryotes (M00155)
* F-type ATPase, prokaryotes and chloroplasts (M00157)
